RNA biosynthesis > organelle machinery > RNA polymerase activities > nuclear-encoded organellar RNA polymerase (NEP)
Setaria italica, MapMan bin assignment (PLAZA 5.0)

Identifier: 15.6.1.1
Parent bin: RNA biosynthesis > organelle machinery > RNA polymerase activities

Genes assigned to this bin (2):
- Seita.2G155900
- Seita.4G194800
